One subsystem of EMBL GEMs Nitrosomonas marina Nm22, a genome-scale metabolic model of Nitrosomonas marina Nm22: 43 reactions and 28 genes.
The model file names no subsystems; reactions are grouped by the subsystem or pathway that their identifiers have in BiGG, VMH, KEGG or MetaCyc, so a group may be only a fragment of its pathway.

1. 4-hydroxy-L-threonine transport
   4-Hydroxy-L-threonine [extracellular space] <-> 4-Hydroxy-L-threonine [periplasm]
   Genes: WP_090626845.1

2. 4 aminobenzoate extracellular to cytosol
   4-Aminobenzoate [extracellular space] <-> 4-Aminobenzoate [cytosol]

3. Agmatine/putrescine antiporter (periplasm)
   Putrescine [cytosol] + Agmatine [periplasm] <-> Agmatine [cytosol] + Putrescine [periplasm]
   Genes: WP_090627526.1

4. L-arabinose transport via ABC system, EC 3.6.3.17
   ATP [cytosol] + H2O [cytosol] + L-Arabinose [extracellular space] -> ADP [cytosol] + L-Arabinose [cytosol] + H+ [cytosol] + Phosphate [cytosol]

5. L-arabinose transport via proton symport
   L-Arabinose [extracellular space] + H+ [extracellular space] <-> L-Arabinose [cytosol] + H+ [cytosol]
   Genes: WP_090632787.1

6. Beta Alanine transport in via proton symport
   Beta-Alanine [extracellular space] + H+ [extracellular space] -> Beta-Alanine [cytosol] + H+ [cytosol]

7. Calcium efflux  via ABC system, EC 3.6.3, 3.6.3.8
   ATP [cytosol] + Calcium [cytosol] + H2O [cytosol] -> ADP [cytosol] + H+ [cytosol] + Phosphate [cytosol] + Calcium [extracellular space]
   Genes: WP_090627095.1

8. Cadminum transport out via antiport
   Cadmium [cytosol] + H+ [extracellular space] + Potassium [extracellular space] -> H+ [cytosol] + Potassium [cytosol] + Cadmium [extracellular space]

9. Citrate transport in via Ni complex
   Citrate [extracellular space] + H+ [extracellular space] + Nickel [extracellular space] -> Citrate [cytosol] + H+ [cytosol] + Nickel [cytosol]

10. Citrate transport in via Co complex
   Citrate [extracellular space] + Co2+ [extracellular space] + H+ [extracellular space] -> Citrate [cytosol] + Co2+ [cytosol] + H+ [cytosol]

11. Citrate transport in via Zn complex
   Citrate [extracellular space] + H+ [extracellular space] + Zinc [extracellular space] -> Citrate [cytosol] + H+ [cytosol] + Zinc [cytosol]

12. Copper export via ATPase, EC 3.6.3.4
   ATP [cytosol] + Cu2+ [cytosol] + H2O [cytosol] -> ADP [cytosol] + H+ [cytosol] + Phosphate [cytosol] + Cu2+ [extracellular space]
   Genes: WP_090630255.1 or WP_090633845.1 or WP_090634193.1

13. L cystine transport via ABC system
   ATP [cytosol] + H2O [cytosol] + L-Cystathionine [extracellular space] -> ADP [cytosol] + L-Cystathionine [cytosol] + H+ [cytosol] + Phosphate [cytosol]

14. D-alanine transport via proton symport
   D-Alanine [extracellular space] + H+ [extracellular space] <-> D-Alanine [cytosol] + H+ [cytosol]
   Genes: WP_090627463.1

15. D-serine transport via proton symport
   H+ [extracellular space] + D-Serine [extracellular space] <-> H+ [cytosol] + D-Serine [cytosol]
   Genes: WP_090627463.1

16. Iron (II) transport via ABC system
   ATP [cytosol] + H2O [cytosol] + Fe2+ [extracellular space] -> ADP [cytosol] + Fe2+ [cytosol] + H+ [cytosol] + Phosphate [cytosol]
   Genes: WP_090630046.1

17. Formate transport in via proton symport
   Formate [extracellular space] + H+ [extracellular space] -> Formate [cytosol] + H+ [cytosol]
   Genes: WP_090627083.1

18. D-fructose transport via PEP:Pyr PTS
   Phosphoenolpyruvate [cytosol] + D-Fructose [extracellular space] -> D-Fructose 1-phosphate [cytosol] + Pyruvate [cytosol]
   Genes: WP_090628402.1 or (WP_090628402.1 and WP_090629480.1 and WP_090629486.1)

19. D-fructose transport in via proton symport (periplasm)
   D-Fructose [periplasm] + H+ [periplasm] -> D-Fructose [cytosol] + H+ [cytosol]

20. D galactose transport in via proton symport
   D-Galactose [extracellular space] + H+ [extracellular space] -> D-Galactose [cytosol] + H+ [cytosol]
   Genes: WP_090627842.1

21. L glutamate transport via proton symport  reversible
   L-Glutamate [extracellular space] + H+ [extracellular space] <-> L-Glutamate [cytosol] + H+ [cytosol]
   Genes: WP_090627430.1 or WP_090632393.1

22. Na+/glutamate symport
   L-Glutamate [extracellular space] + Sodium [extracellular space] -> L-Glutamate [cytosol] + Sodium [cytosol]
   Genes: WP_090627430.1

23. Glycine betaine transport via proton symport, reversible
   Glycine betaine [extracellular space] + H+ [extracellular space] <-> Glycine betaine [cytosol] + H+ [cytosol]
   Genes: WP_090627384.1

24. H2CO3TP
   Carbonic acid [extracellular space] <-> Carbonic acid [cytosol]

25. Hexadecanoate transport via proton symport
   H+ [periplasm] + Hexadecanoate (n-C16:0) [periplasm] -> H+ [cytosol] + Hexadecanoate (n-C16:0) [cytosol]
   Genes: WP_090627334.1

26. Inositol transport in via proton symport
   H+ [extracellular space] + Myo-Inositol [extracellular space] <-> H+ [cytosol] + Myo-Inositol [cytosol]

27. L-leucine transport in via sodium symport
   L-Leucine [periplasm] + Sodium [periplasm] <-> L-Leucine [cytosol] + Sodium [cytosol]

28. Malate HNa lactate antiporter
   L-Lactate [cytosol] + Sodium [cytosol] + 2 H+ [extracellular space] + L-Malate [extracellular space] -> 2 H+ [cytosol] + L-Malate [cytosol] + L-Lactate [extracellular space] + Sodium [extracellular space]
   Genes: WP_090628032.1

29. MALTHPabc
   ATP [cytosol] + H2O [cytosol] + Maltoheptaose [extracellular space] -> ADP [cytosol] + H+ [cytosol] + Maltoheptaose [cytosol] + Phosphate [cytosol]

30. Maltotriose transport via ABC system, EC 3.6.3
   ATP [cytosol] + H2O [cytosol] + Maltotriose [extracellular space] -> ADP [cytosol] + H+ [cytosol] + Maltotriose [cytosol] + Phosphate [cytosol]

31. Magnesium transport in/out via permease (no H+)
   Magnesium [extracellular space] -> Magnesium [cytosol]
   Genes: WP_090628047.1

32. Ammonia ireversible transport (periplasm)
   H+ [periplasm] + Ammonium [periplasm] -> H+ [cytosol] + Ammonium [cytosol]
   Genes: WP_090629618.1

33. O-antigen unit (O5) translocase
   H+ [periplasm] + Undecaprenyl diphosphate galactose-rhamnose-mannose-abequose-acetyl [cytosol] -> H+ [cytosol] + Undecaprenyl diphosphate galactose-rhamnose-mannose-abequose-acetyl [periplasm]

34. O-antigen unit (O5) translocase
   Undecaprenyl diphosphate galactose-rhamnose-mannose-abequose-acetyl [periplasm] -> Undecaprenyl diphosphate galactose-rhamnose-mannose-abequose-acetyl [extracellular space]

35. Octadecanoate transport via proton symport
   H+ [periplasm] + Octadecanoate (n-C18:0) [periplasm] -> H+ [cytosol] + Octadecanoate (n-C18:0) [cytosol]
   Genes: WP_090626807.1

36. Octadecenoate transport via proton symport
   H+ [periplasm] + Octadecenoate (n-C18:1) [periplasm] -> H+ [cytosol] + Octadecenoate (n-C18:1) [cytosol]
   Genes: WP_090626807.1

37. L phenylalanine reversible transport via proton symport
   H+ [extracellular space] + L-Phenylalanine [extracellular space] <-> H+ [cytosol] + L-Phenylalanine [cytosol]
   Genes: WP_090627526.1

38. Phosphate transport via ABC system, EC 3.6.3.27
   ATP [cytosol] + H2O [cytosol] + Phosphate [extracellular space] -> ADP [cytosol] + H+ [cytosol] + 2 Phosphate [cytosol]
   Genes: WP_090630702.1 or WP_090633689.1 or (WP_090630705.1 and WP_090630709.1 and WP_090630808.1 and WP_090633689.1)

39. Phosphate transport in/out via three Na+ symporter
   3 Sodium [extracellular space] + Phosphate [extracellular space] -> 3 Sodium [cytosol] + Phosphate [cytosol]
   Genes: WP_090628498.1

40. Sulfur diffusion
   Sulfur [extracellular space] <-> Sulfur [cytosol]
   Genes: none (spontaneous)

41. Succinate efflux via proton symport
   H+ [cytosol] + Succinate [cytosol] -> H+ [extracellular space] + Succinate [extracellular space]

42. Thymine transport inout via proton symport
   H+ [extracellular space] + Thymine [extracellular space] <-> H+ [cytosol] + Thymine [cytosol]

43. L tyrosine reversible transport via proton symport
   H+ [extracellular space] + L-Tyrosine [extracellular space] <-> H+ [cytosol] + L-Tyrosine [cytosol]
   Genes: WP_090627526.1

Subsystem: Transport